Cofactor and Prosthetic Group Biosynthesis in Desulfonatronum lacustre DSM 10312
Subsystem of EMBL GEMs Desulfonatronum lacustre DSM 10312, a genome-scale metabolic model of Desulfonatronum lacustre DSM 10312. It holds 107 reactions and 75 genes.
The model file names no subsystems; reactions are grouped by the subsystem or pathway that their identifiers have in BiGG, VMH, KEGG or MetaCyc, so a group may be only a fragment of its pathway.

reaction | equation | compartment | EC | gene rule | PMID
ADCS: 4-amino-4-deoxychorismate synthase | Chorismate + L-Glutamine → 4-amino-4-deoxychorismate + L-Glutamate | cytosol | 2.6.1.85 | WP_051434493.1 | -
ADCL: 4-aminobenzoate synthase | 4-amino-4-deoxychorismate → 4-Aminobenzoate + H+ + Pyruvate | cytosol | 4.1.3.38 | WP_028573094.1 or WP_051434493.1 | -
DHPS2: Dihydropteroate synthase | 4-Aminobenzoate + 6-hydroxymethyl-dihydropterin pyrophosphate → Dihydropteroate + Diphosphate | cytosol | 2.5.1.15 | WP_028571377.1 | -
DHFS: Dihydrofolate synthase | ATP + Dihydropteroate + L-Glutamate → ADP + 7,8-Dihydrofolate + H+ + Phosphate | cytosol | 6.3.2.17 | WP_028571377.1 or WP_028573322.1 | -
DHFR: Dihydrofolate reductase | 7,8-Dihydrofolate + H+ + NADPH ⇌ NADP+ + 5,6,7,8-Tetrahydrofolate | cytosol | 1.5.1.3 | - | -
DXPS: 1-deoxy-D-xylulose 5-phosphate synthase | Glyceraldehyde 3-phosphate + H+ + Pyruvate → CO2 + 1-deoxy-D-xylulose 5-phosphate | cytosol | 2.2.1.7 | WP_084032211.1 | -
DXPRIi: 1-deoxy-D-xylulose reductoisomerase | 1-deoxy-D-xylulose 5-phosphate + H+ + NADPH → 2-C-methyl-D-erythritol 4-phosphate + NADP+ | cytosol | 1.1.1.267 | WP_035261915.1 | -
MEPCT: 2-C-methyl-D-erythritol 4-phosphate cytidylyltransferase | 2-C-methyl-D-erythritol 4-phosphate + CTP + H+ → 4-(cytidine 5'-diphospho)-2-C-methyl-D-erythritol + Diphosphate | cytosol | 2.7.7.60 | WP_028572014.1 | -
CDPMEK: 4-(cytidine 5'-diphospho)-2-C-methyl-D-erythritol kinase | 4-(cytidine 5'-diphospho)-2-C-methyl-D-erythritol + ATP → 2-phospho-4-(cytidine 5'-diphospho)-2-C-methyl-D-erythritol + ADP + H+ | cytosol | 2.7.1.148 | WP_028572513.1 | -
MECDPS: 2-C-methyl-D-erythritol 2,4-cyclodiphosphate synthase | 2-phospho-4-(cytidine 5'-diphospho)-2-C-methyl-D-erythritol → 2-C-methyl-D-erythritol 2,4-cyclodiphosphate + CMP | cytosol | 4.6.1.12 | WP_028572014.1 | -
PDX5PS: Pyridoxine 5'-phosphate synthase | 1-deoxy-D-xylulose 5-phosphate + NAD+ + O-Phospho-4-hydroxy-L-threonine → CO2 + H+ + 2 H2O + NADH + Pyridoxine 5'-phosphate + Phosphate | cytosol | - | WP_028571082.1 and WP_028571906.1 | -
PDX5POi: Pyridoxine 5'-phosphate oxidase | O2 + Pyridoxine 5'-phosphate → Hydrogen peroxide + Pyridoxal 5'-phosphate | cytosol | 1.4.3.5 | WP_028571695.1 | -
ALATA_D2: D-alanine transaminase | D-Alanine + Pyridoxal 5'-phosphate → Pyridoxamine 5'-phosphate + Pyruvate | cytosol | - | WP_028570984.1 | -
PYAM5PO: Pyridoxamine 5'-phosphate oxidase | H2O + O2 + Pyridoxamine 5'-phosphate → Hydrogen peroxide + Ammonium + Pyridoxal 5'-phosphate | cytosol | 1.4.3.5 | WP_028571695.1 | -
ALATA_L2: Alanine transaminase | L-Alanine + Pyridoxal 5'-phosphate → Pyridoxamine 5'-phosphate + Pyruvate | cytosol | - | WP_028570984.1 | -
THZPSN: Thiazole phosphate synthesis | ATP + L-Cysteine + 1-deoxy-D-xylulose 5-phosphate + L-Tyrosine → 4-Methyl-5-(2-phosphoethyl)-thiazole + L-Alanine + AMP + CO2 + H+ + H2O + Diphosphate + 4-Hydroxy-benzyl alcohol | cytosol | - | WP_035261912.1 | -
TMPPP: Thiamine-phosphate diphosphorylase | 2-Methyl-4-amino-5-hydroxymethylpyrimidine diphosphate + 4-Methyl-5-(2-phosphoethyl)-thiazole + H+ → Diphosphate + Thiamin monophosphate | cytosol | 2.5.1.3 | WP_028573099.1 or WP_084031996.1 | -
TMPK: Thiamine-phosphate kinase | ATP + Thiamin monophosphate → ADP + Thiamine diphosphate | cytosol | 2.7.4.16 | WP_051434892.1 | -
THZPSN3: Thiazole phosphate synthesis | ATP + Dehydroglycine + 1-deoxy-D-xylulose 5-phosphate + H+ + IscS with bound sulfur + NADPH → 4-Methyl-5-(2-phosphoethyl)-thiazole + AMP + CO2 + 2 H2O + IscS sulfur acceptor protein + NADP+ + Diphosphate | cytosol | - | - | -
ICYSDS: ISC Cysteine desulfuration | L-Cysteine + IscS sulfur acceptor protein → L-Alanine + IscS with bound sulfur | cytosol | - | WP_028570920.1 | -
I2FE2SR: ISC [2Fe-2S] regeneration | [2Fe-1S] desulfurated iron-sulfur cluster + IscS with bound sulfur + IscU scaffold protein → 4 H+ + IscS sulfur acceptor protein + IscU with bound [2Fe-2S] cluster | cytosol | - | WP_028570920.1 and WP_028570921.1 | -
I2FE2SS2: ISC [2Fe-2S] Synthesis II | FADH2 + 2 Fe2+ + 2 IscS with bound sulfur + IscU with bound [2Fe-2S] cluster → FAD + 6 H+ + 2 IscS sulfur acceptor protein + IscU with two bound [2Fe-2S] clusters | cytosol | - | WP_028570920.1 and WP_028570921.1 | -
I4FE4SR: ISC [4Fe-4S] Reduction | FADH2 + 2 H+ + IscU with two bound [2Fe-2S] clusters → FAD + IscU with bound [4Fe-4S] cluster | cytosol | - | WP_028570920.1 and WP_028570921.1 | -
I4FE4ST: ISC [4Fe-4S] Transfer | 4 H+ + IscU with bound [4Fe-4S] cluster → [4Fe-4S] iron-sulfur cluster + IscU scaffold protein | cytosol | - | WP_028570920.1 and WP_028570921.1 | -
LIPOS: Lipoate synthase | [4Fe-4S] iron-sulfur cluster + 2 S-Adenosyl-L-methionine + H+ + NAD+ + Octanoate (protein bound) → [2Fe-2S] iron-sulfur cluster + 2 5'-Deoxyadenosine + 2 Fe2+ + Lipoate (protein bound) + 2 L-Methionine + NADH | cytosol | - | WP_051434751.1 | -
BTS5: Biotin synthase | [2Fe-2S] iron-sulfur cluster + S-Adenosyl-L-methionine + Dethiobiotin → [2Fe-1S] desulfurated iron-sulfur cluster + Biotin + 5'-Deoxyadenosine + H+ + L-Methionine | cytosol | - | - | -
BTS3r: Biotin synthase | Dethiobiotin + 2 Sulfur ⇌ Biotin + Hydrogen sulfide | cytosol | 2.8.1.6 | - | -
5DOAN: 5'-deoxyadenosine nuclosidase | 5'-Deoxyadenosine + H2O → 5'-deoxyribose + Adenine | cytosol | - | - | -
FCLT: Ferrochelatase | Fe2+ + Protoporphyrin → 2 H+ + Protoheme | cytosol | 4.99.1.1 | - | -
SHCHF: Sirohydrochlorin ferrochelatase | Fe2+ + Sirohydrochlorin → 3 H+ + Siroheme | cytosol | 4.99.1.4 | WP_028571997.1 or WP_028573452.1 | -
I2FE2ST: ISC [2Fe-2S] Transfer | 4 H+ + IscU with bound [2Fe-2S] cluster → [2Fe-2S] iron-sulfur cluster + IscU scaffold protein | cytosol | - | WP_028570920.1 and WP_028570921.1 | -
MOADSUx: MoaD sulfuration (nadh, assumed) | IscS with bound sulfur + MoaD Protein with bound AMP + NADH → AMP + IscS sulfur acceptor protein + MoaD Protein with thiocarboxylate + NAD+ | cytosol | - | - | -
MPTS: Molybdopterin synthase | Cyclic pyranopterin monophosphate + Cu2+ + 2 MoaD Protein with thiocarboxylate → 5 H+ + 2 MoaD Protein with carboxylate + Molybdopterin | cytosol | - | - | -
MPTSS: Molybdopterin synthase sulfurylase | ATP + H+ + MoaD Protein with carboxylate → MoaD Protein with bound AMP + Diphosphate | cytosol | - | WP_028572788.1 | -
MPTAT: Molybdopterin adenylyltransferase | ATP + H+ + Molybdopterin → Adenylated molybdopterin + Diphosphate | cytosol | 2.7.7.75 | WP_051434656.1 | -
BMOCOS: Bis-molybdenum cofactor synthase | Molybdenum cofactor + Adenylated molybdopterin → AMP + Bis-molybdenum cofactor + Cu2+ | cytosol | - | WP_028571318.1 | -
BMOGDS1: Bis-molybdopterin guanine dinucleotide synthase (single GDP) | Bis-molybdenum cofactor + GTP + H+ → Bis-molybdopterin mono-guanine dinucleotide + Diphosphate | cytosol | - | WP_028572044.1 or WP_035261935.1 | -
BMOGDS2: Bis-molybdopterin guanine dinucleotide synthase | Bis-molybdopterin mono-guanine dinucleotide + GTP + H+ → Bis-molybdopterin guanine dinucleotide + Diphosphate | cytosol | - | WP_028572044.1 or WP_035261935.1 | -
MOCOS: Molybdenum cofactor synthase | 2 H+ + Molybdate + Adenylated molybdopterin → AMP + Cu2+ + H2O + Molybdenum cofactor | cytosol | - | WP_028571318.1 | -
GLUTRS: Glutamyl-tRNA synthetase | ATP + L-Glutamate + TRNA (Glu) → AMP + L-Glutamyl-tRNA(Glu) + Diphosphate | cytosol | 6.1.1.24 | WP_028570976.1 | -
GLUTRR: Glutamyl-tRNA reductase | L-Glutamyl-tRNA(Glu) + H+ + NADPH → L-Glutamate 1-semialdehyde + NADP+ + TRNA (Glu) | cytosol | 1.2.1.70 | WP_028571999.1 | -
G1SAT: Glutamate-1-semialdehyde aminotransferase | L-Glutamate 1-semialdehyde ⇌ 5-Amino-4-oxopentanoate | cytosol | 5.4.3.8 | WP_028573034.1 | -
PPBNGS: Porphobilinogen synthase | 2 5-Amino-4-oxopentanoate → H+ + 2 H2O + Porphobilinogen | cytosol | 4.2.1.24 | WP_028571629.1 | -
HMBS: Hydroxymethylbilane synthase | H2O + 4 Porphobilinogen → Hydroxymethylbilane + 4 Ammonium | cytosol | 4.3.1.8 | WP_028572280.1 | -
UPP3S: Uroporphyrinogen-III synthase | Hydroxymethylbilane → H2O + Uroporphyrinogen III | cytosol | 4.2.1.75 | WP_028573161.1 | -
UPP3MT: Uroporphyrinogen methyltransferase | 2 S-Adenosyl-L-methionine + Uroporphyrinogen III → 2 S-Adenosyl-L-homocysteine + Dihydrosirohydrochlorin + H+ | cytosol | 2.1.1.107 | WP_028573161.1 or WP_028573452.1 | -
SHCHD2: Sirohydrochlorin dehydrogenase (NAD) | Dihydrosirohydrochlorin + NAD+ → H+ + NADH + Sirohydrochlorin | cytosol | 1.3.1.76 | WP_028571997.1 or WP_028573452.1 | -
SHCHD3 | Dihydrosirohydrochlorin + NAD+ → H+ + NADH + Sirohydrochlorin 2 | cytosol | - | WP_028573452.1 | -
UPPDC1: Uroporphyrinogen decarboxylase (uroporphyrinogen III) | 4 H+ + Uroporphyrinogen III → 4 CO2 + Coproporphyrinogen III | cytosol | 4.1.1.37 | - | -
CPPPGO: Coproporphyrinogen oxidase (O2 required) | Coproporphyrinogen III + 2 H+ + O2 → 2 CO2 + 2 H2O + Protoporphyrinogen IX | cytosol | 1.3.3.3 | WP_035261693.1 | -
PPPGO: Protoporphyrinogen oxidase (aerobic) | 1.5 O2 + Protoporphyrinogen IX → 3 H2O + Protoporphyrin | cytosol | 1.3.3.4 | WP_035261946.1 | -
OHPBAT: O-Phospho-4-hydroxy-L-threonine:2-oxoglutarate aminotransferase | L-Glutamate + 2-Oxo-3-hydroxy-4-phosphobutanoate ⇌ 2-Oxoglutarate + O-Phospho-4-hydroxy-L-threonine | cytosol | 2.6.1.52 | - | -
AMMQT8_2: S-adenosylmethione:2-demethylmenaquinone methyltransferase | 2-Demethylmenaquinone 8 + S-Adenosyl-L-methionine → S-Adenosyl-L-homocysteine + H+ + Menaquinone 8 | cytosol | - | WP_051434427.1 | -
ASPO4: L-aspartate oxidase | L-Aspartate + Menaquinone 8 → H+ + Iminoaspartate + Menaquinol 8 | cytosol | - | WP_028571078.1 | -
QULNS: Quinolinate synthase | Dihydroxyacetone phosphate + Iminoaspartate → 2 H2O + Phosphate + Quinolinate | cytosol | 2.5.1.72 | WP_028571077.1 | -
NNDPR: Nicotinate-nucleotide diphosphorylase (carboxylating) | 2 H+ + 5-Phospho-alpha-D-ribose 1-diphosphate + Quinolinate → CO2 + Nicotinate D-ribonucleotide + Diphosphate | cytosol | 2.4.2.19 | WP_028571075.1 | -
AMPMS2: 4-amino-2-methyl-5-phosphomethylpyrimidine synthetase | 5-amino-1-(5-phospho-D-ribosyl)imidazole + H2O + NAD+ → 4-Amino-2-methyl-5-phosphomethylpyrimidine + 2 Formate + 3 H+ + NADH | cytosol | - | WP_028573098.1 | -
PMPK: Phosphomethylpyrimidine kinase | 4-Amino-2-methyl-5-phosphomethylpyrimidine + ATP → 2-Methyl-4-amino-5-hydroxymethylpyrimidine diphosphate + ADP | cytosol | 2.7.4.7 | WP_084031996.1 | -
ASP1DC: Aspartate 1-decarboxylase | L-Aspartate + H+ → Beta-Alanine + CO2 | cytosol | 4.1.1.15 | WP_028572575.1 | -
PANTS: Pantothenate synthase | Beta-Alanine + ATP + (R)-Pantoate → AMP + H+ + (R)-Pantothenate + Diphosphate | cytosol | 6.3.2.1 | WP_028572576.1 | -
PNTK: Pantothenate kinase | ATP + (R)-Pantothenate → D-4'-Phosphopantothenate + ADP + H+ | cytosol | 2.7.1.33 | WP_028571349.1 | -
PPNCL2: Phosphopantothenate-cysteine ligase | D-4'-Phosphopantothenate + CTP + L-Cysteine → N-((R)-4-Phosphopantothenoyl)-L-cysteine + CMP + H+ + Diphosphate | cytosol | 6.3.2.5 | WP_028572960.1 | -
PPCDC: Phosphopantothenoylcysteine decarboxylase | N-((R)-4-Phosphopantothenoyl)-L-cysteine + H+ → CO2 + Pantetheine 4'-phosphate | cytosol | 4.1.1.36 | WP_028572960.1 | -
PTPATi: Pantetheine-phosphate adenylyltransferase | ATP + H+ + Pantetheine 4'-phosphate → Dephospho-CoA + Diphosphate | cytosol | 2.7.7.3 | WP_028571037.1 | -
DPCOAK: Dephospho-CoA kinase | ATP + Dephospho-CoA → ADP + CoA + H+ | cytosol | 2.7.1.24 | - | -
ASPO3: L-aspartate oxidase | L-Aspartate + Ubiquinone-8 → H+ + Iminoaspartate + Ubiquinol-8 | cytosol | - | WP_028571078.1 | -
ASPO5: L-aspartate oxidase | L-Aspartate + Fumarate → H+ + Iminoaspartate + Succinate | cytosol | 1.5.99 | WP_028571078.1 | -
ASPO6: L-aspartate oxidase | L-Aspartate + O2 → H+ + Hydrogen peroxide + Iminoaspartate | cytosol | 1.4.3.16 | WP_028571078.1 | -
CPMPS: Cyclic pyranopterin monophosphate synthase | GTP + H2O → Cyclic pyranopterin monophosphate + Diphosphate | cytosol | 4.1.99.18 | - | -
DB4PS: 3,4-Dihydroxy-2-butanone-4-phosphate synthase | D-Ribulose 5-phosphate → 3,4-dihydroxy-2-butanone 4-phosphate + Formate + H+ | cytosol | 4.1.99.12 | WP_028570988.1 | -
RBFSa: Riboflavin synthase | 4-(1-D-Ribitylamino)-5-aminouracil + 3,4-dihydroxy-2-butanone 4-phosphate → 6,7-Dimethyl-8-(1-D-ribityl)lumazine + 2 H2O + Phosphate | cytosol | 2.5.1.78 | WP_028570989.1 or (WP_028570987.1 and WP_028570989.1) | -
RBFSb: Riboflavin synthase | 2 6,7-Dimethyl-8-(1-D-ribityl)lumazine → 4-(1-D-Ribitylamino)-5-aminouracil + Riboflavin | cytosol | 2.5.1.9 | WP_028570987.1 and WP_028570989.1 | -
RBFK: Riboflavin kinase | ATP + Riboflavin → ADP + FMN + H+ | cytosol | 2.7.1.26 | WP_028573047.1 | -
FMNAT: FMN adenylyltransferase | ATP + FMN + H+ → FAD + Diphosphate | cytosol | 2.7.7.2 | WP_028573047.1 | -
DMPPS: 1-hydroxy-2-methyl-2-(E)-butenyl 4-diphosphate reductase (dmpp) | H+ + 1-hydroxy-2-methyl-2-(E)-butenyl 4-diphosphate + NADH → Dimethylallyl diphosphate + H2O + NAD+ | cytosol | 1.17.1.2 | WP_028572347.1 or WP_035261953.1 | -
DMATT: Dimethylallyltranstransferase | Dimethylallyl diphosphate + Isopentenyl diphosphate → Geranyl diphosphate + Diphosphate | cytosol | 2.5.1.1 | WP_028571027.1 or WP_028572352.1 | -
GRTT: Geranyltranstransferase | Geranyl diphosphate + Isopentenyl diphosphate → Farnesyl diphosphate + Diphosphate | cytosol | 2.5.1.10 | WP_028571027.1 or WP_028572352.1 | -
OCTDPS: Octaprenyl pyrophosphate synthase | Farnesyl diphosphate + 5 Isopentenyl diphosphate → All-trans-Octaprenyl diphosphate + 5 Diphosphate | cytosol | 2.5.1.90 | WP_028571027.1 | -
DHNAOT4: 1,4-dihydroxy-2-naphthoate octaprenyltransferase | 1,4-Dihydroxy-2-naphthoate + H+ + All-trans-Octaprenyl diphosphate → 2-Demethylmenaquinol 8 + CO2 + Diphosphate | cytosol | 2.5.1.74 | WP_051434299.1 and WP_051434532.1 | -
AMMQLT8: S-adenosylmethione:2-demthylmenaquinole methyltransferase (menaquinone 8) | 2-Demethylmenaquinol 8 + S-Adenosyl-L-methionine → S-Adenosyl-L-homocysteine + H+ + Menaquinol 8 | cytosol | 2.1.1.163 | WP_028572445.1 or WP_028572724.1 or WP_051434427.1 | -
UDCPDPS: Undecaprenyl diphosphate synthase | Farnesyl diphosphate + 8 Isopentenyl diphosphate → 8 Diphosphate + Undecaprenyl diphosphate | cytosol | 2.5.1, 2.5.1.31, 2.5.1. | WP_051434906.1 | -
E4PD: Erythrose 4-phosphate dehydrogenase | D-Erythrose 4-phosphate + H2O + NAD+ ⇌ 4-Phospho-D-erythronate + 2 H+ + NADH | cytosol | 1.2.1.72 | WP_028573345.1 | -
PERD: Erythronate 4-phosphate (4per) dehydrogenase | 4-Phospho-D-erythronate + NAD+ ⇌ H+ + NADH + 2-Oxo-3-hydroxy-4-phosphobutanoate | cytosol | 1.1.1.290 | WP_028571392.1 | -
GDPDPK: GDP diphosphokinase | ATP + GDP → AMP + H+ + Guanosine 3',5'-bis(diphosphate) | cytosol | 2.7.6.5 | WP_028570929.1 | -
PPGPPDP: Guanosine-3',5'-bis(diphosphate) 3'-diphosphatase | H2O + Guanosine 3',5'-bis(diphosphate) → GDP + Diphosphate | cytosol | 3.1.7.2 | - | -
GTHOr: Glutathione oxidoreductase | Oxidized glutathione + H+ + NADPH ⇌ 2 Reduced glutathione + NADP+ | cytosol | 1.8.1.7 | WP_028571297.1 | -
GTPCI: GTP cyclohydrolase I | GTP + H2O → 2-Amino-4-hydroxy-6-(erythro-1,2,3-trihydroxypropyl)dihydropteridine triphosphate + Formate + H+ | cytosol | 3.5.4.16 | WP_035261977.1 | -
DNTPPA: Dihydroneopterin triphosphate pyrophosphatase | 2-Amino-4-hydroxy-6-(erythro-1,2,3-trihydroxypropyl)dihydropteridine triphosphate + H2O → Dihydroneopterin monophosphate + H+ + Diphosphate | cytosol | 3.6.1.67 | WP_028571712.1 or WP_028571860.1 or WP_035261764.1 or WP_084031789.1 | -
DNMPPA: Dihydroneopterin monophosphate dephosphorylase | Dihydroneopterin monophosphate + H2O → Dihydroneopterin + Phosphate | cytosol | 3.6.1.- | WP_028571712.1 or WP_028571860.1 or WP_084031789.1 | -
DHNPA2r: Dihydroneopterin aldolase reversible | Dihydroneopterin ⇌ 6-hydroxymethyl dihydropterin + Glycolaldehyde | cytosol | 4.1.2.25 | - | -
HPPK2: 6-hydroxymethyl-dihydropterin pyrophosphokinase | 6-hydroxymethyl dihydropterin + ATP → 6-hydroxymethyl-dihydropterin pyrophosphate + AMP + H+ | cytosol | 2.7.6.3 | WP_028571485.1 | -
GTPCII2: GTP cyclohydrolase II (25drapp) | GTP + 3 H2O → 2,5-Diamino-6-(ribosylamino)-4-(3H)-pyrimidinone 5'-phosphate + Formate + 2 H+ + Diphosphate | cytosol | 3.5.4.25 | WP_028570988.1 | -
DHPPDA2: Diaminohydroxyphosphoribosylaminopryrimidine deaminase (25drapp) | 2,5-Diamino-6-(ribosylamino)-4-(3H)-pyrimidinone 5'-phosphate + H+ + H2O → 5-Amino-6-(5'-phosphoribosylamino)uracil + Ammonium | cytosol | 3.5.4.26 | WP_028570986.1 | -
APRAUR: 5-amino-6-(5-phosphoribosylamino)uracil reductase | 5-Amino-6-(5'-phosphoribosylamino)uracil + H+ + NADPH → 5-Amino-6-(5'-phosphoribitylamino)uracil + NADP+ | cytosol | 1.1.1.193 | WP_028570986.1 | -
PMDPHT: Pyrimidine phosphatase | 5-Amino-6-(5'-phosphoribitylamino)uracil + H2O → 4-(1-D-Ribitylamino)-5-aminouracil + Phosphate | cytosol | 3.1.3.- | - | -
GTPDPK: GTP diphosphokinase | ATP + GTP → AMP + Guanosine 3'-diphosphate 5'-triphosphate + H+ | cytosol | 2.7.6.5 | WP_028570929.1 | -
GDPTPDP: Guanosine 3'-diphosphate 5'-triphosphate 3'-diphosphatase | Guanosine 3'-diphosphate 5'-triphosphate + H2O → GTP + Diphosphate | cytosol | 3.1.7.2 | - | -
HETZK: Hydroxyethylthiazole kinase | 4-Methyl-5-(2-hydroxyethyl)-thiazole + ATP → 4-Methyl-5-(2-phosphoethyl)-thiazole + ADP + H+ | cytosol | 2.7.1.50 | WP_028573501.1 | -
HMPK1: Hydroxymethylpyrimidine kinase (ATP) | 4-Amino-5-hydroxymethyl-2-methylpyrimidine + ATP → 4-Amino-2-methyl-5-phosphomethylpyrimidine + ADP + H+ | cytosol | 2.7.1.49 | WP_084031996.1 | -
IPDPS: 1-hydroxy-2-methyl-2-(E)-butenyl 4-diphosphate reductase (ipdp) | H+ + 1-hydroxy-2-methyl-2-(E)-butenyl 4-diphosphate + NADH → H2O + Isopentenyl diphosphate + NAD+ | cytosol | 1.17.1.2 | WP_028572347.1 or WP_035261953.1 | -
LIPOCT: Lipoyl(octanoyl) transferase | H+ + Octanoyl-ACP (n-C8:0ACP) → Acyl carrier protein + Octanoate (protein bound) | cytosol | - | WP_028573205.1 | -
MOHMT: 3-methyl-2-oxobutanoate hydroxymethyltransferase | 3-Methyl-2-oxobutanoate + H2O + 5,10-Methylenetetrahydrofolate → 2-Dehydropantoate + 5,6,7,8-Tetrahydrofolate | cytosol | 2.1.2.11 | WP_051434482.1 | -
DPR: 2-dehydropantoate 2-reductase | 2-Dehydropantoate + H+ + NADPH → NADP+ + (R)-Pantoate | cytosol | 1.1.1.169 | WP_028572766.1 | -
NADDP: NAD diphosphatase | H2O + NAD+ → AMP + 2 H+ + NMN | cytosol | 3.6.1.9 | WP_028571592.1 | -
NADK: NAD kinase | ATP + NAD+ → ADP + H+ + NADP+ | cytosol | 2.7.1.23 | WP_051434660.1 | -
NNAM: Nicotinamidase | H2O + Nicotinamide → Nicotinate + Ammonium | cytosol | 3.5.1.19 | WP_028571956.1 | -
TYRL: Tyrosine lyase | S-Adenosyl-L-methionine + NADPH + L-Tyrosine → P-Cresol + 5'-Deoxyadenosine + Dehydroglycine + H+ + L-Methionine + NADP+ | cytosol | 4.1.99.19 | WP_035261912.1 | -

Genes: WP_028573094.1, WP_051434493.1, WP_028570984.1, WP_028572445.1, WP_028572724.1, WP_051434427.1, WP_028573098.1, WP_028570986.1, WP_028572575.1, WP_028571078.1, WP_028571318.1, WP_028572044.1, WP_035261935.1, WP_028572513.1, WP_035261693.1, WP_028570988.1, WP_028571377.1, WP_028573322.1, WP_051434299.1, WP_051434532.1, WP_028571027.1, WP_028572352.1, WP_028572347.1, WP_035261953.1, WP_028571712.1, WP_028571860.1, WP_084031789.1, WP_035261764.1, WP_028572766.1, WP_035261915.1, WP_084032211.1, WP_028573345.1, WP_028573047.1, WP_028573034.1, WP_028570929.1, WP_028571999.1, WP_028570976.1, WP_028571297.1, WP_035261977.1, WP_028573501.1, WP_028572280.1, WP_084031996.1, WP_028571485.1, WP_028570920.1, WP_028570921.1, WP_028573205.1, WP_051434751.1, WP_028572014.1, WP_051434482.1, WP_051434656.1, WP_028572788.1, WP_028571592.1, WP_051434660.1, WP_028571956.1, WP_028571075.1, WP_028572576.1, WP_028571695.1, WP_028571082.1, WP_028571906.1, WP_028571392.1, WP_028571349.1, WP_028571629.1, WP_028572960.1, WP_035261946.1, WP_028571037.1, WP_028571077.1, WP_028570989.1, WP_028570987.1, WP_028571997.1, WP_028573452.1, WP_035261912.1, WP_051434892.1, WP_028573099.1, WP_051434906.1, WP_028573161.1